Peptidoglycan biosynthesis in Hymenobacter radioresistens
Subsystem of KBase model GCF_000801315.1, a genome-scale metabolic model of Hymenobacter radioresistens. It holds 5 reactions and 3 genes.
The model file names no subsystems; reactions are grouped by the subsystem or pathway that their identifiers have in BiGG, VMH, KEGG or MetaCyc, so a group may be only a fragment of its pathway.

reaction | equation | compartment | EC | gene rule | PMID
rxn03901_c0: Undecaprenyl-diphosphate phosphohydrolase | H2O + Bactoprenyl diphosphate → Phosphate + 2 H+ + Undecaprenylphosphate | cytosol | 3.6.1.27 | PK28_RS13705 | -
rxn03903_c0: UDPMurAc(oyl-L-Ala-D-gamma-Glu-L-Lys-D-Ala-D-Ala):undecaprenyl-phosphate phospho-N-acetylmuramoyl-pentapeptide-transferase | Undecaprenylphosphate + UDPMurAc(oyl-L-Ala-D-gamma-Glu-L-Lys-D-Ala-D-Ala) ⇌ UMP + MurAc(oyl-L-Ala-D-gamma-Glu-L-Lys-D-Ala-D-Ala)-diphospho- undecaprenol | cytosol | 2.7.8.13 | PK28_RS06885 | -
rxn03904_c0: UDP-N-acetylmuramoyl-L-alanyl-gamma-D-glutamyl-meso-2,6-diaminopimeloyl-D-alanyl-D-alanine:undecaprenyl-phosphate phospho-N-acetylmuramoyl-pentapeptide-transferase | Undecaprenylphosphate + UDP-N-acetylmuramoyl-L-alanyl-D-glutamyl-6-carboxy-L-lysyl-D-alanyl- D-alanine ⇌ UMP + Undecaprenyl-diphospho-N-acetylmuramoyl-L-alanyl-D-glutamyl-meso-2-6-diaminopimeloyl-D-alanyl-D-alanine | cytosol | 2.7.8.13 | PK28_RS06885 | -
rxn03408_c0: UDP-N-acetyl-D-glucosamine:undecaprenyl-diphospho-N-acetylmuramoyl-L-alanyl-gamma-D-glutamyl-meso-2,6-diaminopimeloyl-D-alanyl-D-alanine 4-beta-N-acetylglucosaminlytransferase | UDP-N-acetylglucosamine + Undecaprenyl-diphospho-N-acetylmuramoyl-L-alanyl-D-glutamyl-meso-2-6-diaminopimeloyl-D-alanyl-D-alanine ⇌ UDP + Undecaprenyl-diphospho-N-acetylmuramoyl--N-acetylglucosamine-L-ala-D-glu-meso-2-6-diaminopimeloyl-D-ala-D-ala | cytosol | 2.4.1.227 | PK28_RS06900 | -
rxn03933_c0: UDP-N-acetyl-D-glucosamine:N-acetyl-alpha-D-muramyl(oyl-L-Ala-gamma-D-Glu-L-Lys-D-Ala-D-Ala)-diphosphoundecaprenol 4-beta-N-acetylglucosaminlytransferase | UDP-N-acetylglucosamine + MurAc(oyl-L-Ala-D-gamma-Glu-L-Lys-D-Ala-D-Ala)-diphospho- undecaprenol ⇌ UDP + Undecaprenyl-diphospho-N-acetylmuramoyl-(N-acetylglucosamine)-L-alanyl-gamma-D-glutamyl-L-lysyl-D-alanyl-D-alanine | cytosol | 2.4.1.227 | PK28_RS06900 | -

Genes: PK28_RS06900, PK28_RS06885, PK28_RS13705